Organism: Paraliobacillus ryukyuensis. Proteins placed by automatic annotation (unreviewed entries).

Sub-pathway: S-adenosylmethioninamine from S-adenosyl-L-methionine
Step 1 of 1: adenosylmethionine decarboxylase (EC 4.1.1.50). Genes: speH (DES48_10484, A0A366EBJ2)
  S-adenosyl-L-methionine + H(+) = S-adenosyl 3-(methylsulfanyl)propylamine + CO2 [RHEA:15981]

Pathway: S-adenosylmethioninamine biosynthesis (amine and polyamine biosynthesis) in Paraliobacillus ryukyuensis.
